Glycolysis in Ramlibacter humi

Class: Carbohydrate degradation. Proteins placed by automatic annotation (unreviewed entries).

Sub-pathway: D-glyceraldehyde 3-phosphate and glycerone phosphate from D-glucose
Step 2 of 4: glucose-6-phosphate isomerase (EC 5.3.1.9). Genes: pgi (EZ216_07785, A0A4Z0BYH2)
  alpha-D-glucose 6-phosphate = beta-D-fructose 6-phosphate [RHEA:11816]
Step 3 of 4: diphosphate--fructose-6-phosphate 1-phosphotransferase (EC 2.7.1.90). Genes: pfp (EZ216_18170, A0A4Z0BGR1)
  beta-D-fructose 6-phosphate + diphosphate = beta-D-fructose 1,6-bisphosphate + phosphate + H(+) [RHEA:13613]
Step 4 of 4: fructose-bisphosphate aldolase (EC 4.1.2.13). Genes: EZ216_12665 (A0A4Z0BRT5)
  beta-D-fructose 1,6-bisphosphate = D-glyceraldehyde 3-phosphate + dihydroxyacetone phosphate [RHEA:14729]

Sub-pathway: D-glyceraldehyde 3-phosphate from glycerone phosphate
Step 1 of 1: triose-phosphate isomerase (EC 5.3.1.1). Genes: tpiA (EZ216_06810, A0A4Z0CB21)
  D-glyceraldehyde 3-phosphate = dihydroxyacetone phosphate [RHEA:18585]

Sub-pathway: pyruvate from D-glyceraldehyde 3-phosphate
Step 2 of 5: phosphoglycerate kinase (EC 2.7.2.3). Genes: pgk (EZ216_12655, A0A4Z0BT53)
  (2R)-3-phosphoglycerate + ATP = (2R)-3-phospho-glyceroyl phosphate + ADP [RHEA:14801]
Step 3 of 5: phosphoglycerate mutase (2,3-diphosphoglycerate-dependent) (EC 5.4.2.11); phosphoglycerate mutase (2,3-diphosphoglycerate-independent) (EC 5.4.2.12). Genes: gpmA (EZ216_09890, A0A4Z0C081)
  (2R)-2-phosphoglycerate = (2R)-3-phosphoglycerate [RHEA:15901]
Step 4 of 5: phosphopyruvate hydratase (EC 4.2.1.11). Genes: eno (EZ216_18815, A0A4Z0BGU7)
  (2R)-2-phosphoglycerate = phosphoenolpyruvate + H2O [RHEA:10164]
Step 5 of 5: pyruvate kinase (EC 2.7.1.40). Genes: pyk (EZ216_12660, A0A4Z0BTE3)
  pyruvate + ATP = phosphoenolpyruvate + ADP + H(+) [RHEA:18157]
